A KEGG organism pathway
Organism: Sorex fumeus (smoky shrew) (Eukaryotes > Animals > Mammals > Eulipotyphla)
The steps and any description are KEGG's general ones. This genome's genes are matched to them by orthology.

[Interactions and regulation (reference wiring, genes placed by orthology)]
- Triiodothyronine activates the complex of ITGB3 + ITGAV.
- The complex of ITGB3 + ITGAV indirectly activates PLCB1 group (PLCB1, PLCB4, PLCB3, PLCB2, PLCD4, PLCD3, PLCD1, PLCE1, PLCG1, PLCG2, PLCZ1) and HRAS/KRAS/NRAS.
- HRAS/KRAS/NRAS activates RAF1.
- RAF1 activates MAP2K1/MAP2K2 by phosphorylation.
- MAP2K1/MAP2K2 activates MAPK1/MAPK3 by phosphorylation.
- MAPK1/MAPK3 activates STAT1, TP53, ESR1 and THRB by phosphorylation.
- MAPK1/MAPK3 activates ATP1A3 group (ATP1A3, ATP1A1, ATP1B1, ATP1B2, ATP1B3, ATP1B4, FXYD2, 130018936 [ATP1A], 130045044 [ATP1A], 130045045 [ATP1A]).
- PLCB1 group activates D-myo-Inositol 1,4,5-trisphosphate and Diacylglycerol.
- Diacylglycerol activates PRKCA/PRKCB/PRKCG.
- PRKCA/PRKCB/PRKCG indirectly activates MAPK1/MAPK3.
- PRKCA/PRKCB/PRKCG activates SLC9A1 by phosphorylation.
- 3',5'-Cyclic AMP activates PRKACA/PRKACB.
- PRKACA/PRKACB activates MAP2K1/MAP2K2.
- The complex of NCOR1 + SIN3A + HDAC1/HDAC2/HDAC3 binds the complex of THRA/THRB + RXRA/RXRB/RXRG.
- Triiodothyronine binds THRA/THRB.
- Thyroxine activates the complex of ITGB3 + ITGAV.
- Calcium cation activates PRKCA/PRKCB/PRKCG.
- The complex of KAT2A/KAT2B + NCOA1/NCOA2/NCOA3 + CREBBP/EP300 binds the complex of THRA/THRB + RXRA/RXRB/RXRG.
- The complex of MED12L group (MED12L, MED12, MED13, MED13L, MED14, MED16, MED17, MED24, MED27, MED30, 130033979 [MED16]) + MED1 + MED12L group binds the complex of THRA/THRB + RXRA/RXRB/RXRG.
- Triiodothyronine activates the complex of ITGB3 + ITGAV.
- The complex of ITGB3 + ITGAV activates SRC.
- SRC activates PIK3CA group (PIK3CA, PIK3CD, PIK3CB, PIK3R1, PIK3R2, PIK3R3) by phosphorylation.
- PIK3CA group indirectly activates ATP1A3 group.
- PIK3CA group activates Phosphatidylinositol-3,4,5-trisphosphate.
- PIK3CA group activates THRA.
- PIK3CA group indirectly induces expression of RCAN2 and HIF1A.
- Phosphatidylinositol-3,4,5-trisphosphate activates AKT3/AKT1/AKT2.
- AKT3/AKT1/AKT2 activates MDM2, TBC1D4 and PFKFB2 by phosphorylation.
- AKT3/AKT1/AKT2 inhibits GSK3B, TSC2, BAD, FOXO1 and CASP9 by phosphorylation.
- TSC2 inhibits RHEB.
- RHEB activates MTOR.
- GSK3B inhibits CTNNB1 by phosphorylation.
- MDM2 inhibits TP53.
- HIF1A induces expression of SLC2A1 and PFKP/PFKL/130027166 [pfkA].
- THRB induces expression of CCND1, GATA4, RCAN1, HIF1A, MYC, 130041915 [MYH6_7], ATP2A2/ATP2A3/ATP2A1, PLN, WNT4 and CTNNB1.
- Triiodothyronine binds THRB and THRA.
- THRB activates PIK3CA group.
- PDPK1 activates AKT3/AKT1/AKT2.
- THRA induces expression of 130041915 [MYH6_7], ATP2A2/ATP2A3/ATP2A1, PLN, WNT4, CTNNB1, NOTCH1 group (NOTCH1, NOTCH2, NOTCH3, NOTCH4) and BMP4.
- Thyroxine binds THRA.
- THRA activates ACTG1/ACTB/130037343 [ACTB_G1].

[Genes]
- WNT4 (130031673): wingless-type MMTV integration site family, member 4 [K00408]
- PFKP (130023945): (RefSeq) ATP-dependent 6-phosphofructokinase, platelet type [K00850; EC 2.7.1.11]
- 130027166: ATP-dependent 6-phosphofructokinase, muscle type [K00850; EC 2.7.1.11]
- PFKL (130028527): (RefSeq) ATP-dependent 6-phosphofructokinase, liver type [K00850; EC 2.7.1.11]
- PIK3CA (130020125): (RefSeq) phosphatidylinositol 4,5-bisphosphate 3-kinase catalytic subunit alpha isoform [K00922; EC 2.7.1.153]
- PIK3CD (130020360): (RefSeq) phosphatidylinositol 4,5-bisphosphate 3-kinase catalytic subunit delta isoform isoform X1 [K00922; EC 2.7.1.153]
- PIK3CB (130030750): (RefSeq) phosphatidylinositol 4,5-bisphosphate 3-kinase catalytic subunit beta isoform [K00922; EC 2.7.1.153]
- PLCG1 (130030466): (RefSeq) 1-phosphatidylinositol 4,5-bisphosphate phosphodiesterase gamma-1 isoform X1 [K01116; EC 3.1.4.11]
- FXYD2 (130016834): sodium/potassium-transporting ATPase subunit gamma (FXYD domain-containing ion transport regulator 2) [K01538]
- 130018936: sodium\/potassium-transporting ATPase subunit alpha-2 [K01539; EC 7.2.2.13]
- ATP1A3 (130044157): (RefSeq) sodium\/potassium-transporting ATPase subunit alpha-3 [K01539; EC 7.2.2.13]
- 130045044: sodium\/potassium-transporting ATPase subunit alpha-2 [K01539; EC 7.2.2.13]
- 130045045: sodium\/potassium-transporting ATPase subunit alpha-2-like [K01539; EC 7.2.2.13]
- ATP1A1 (130046143): (RefSeq) sodium\/potassium-transporting ATPase subunit alpha-1 [K01539; EC 7.2.2.13]
- ATP1B1 (130017801): sodium/potassium-transporting ATPase subunit beta [K01540]
- ATP1B2 (130024226): sodium/potassium-transporting ATPase subunit beta [K01540]
- ATP1B3 (130030032): sodium/potassium-transporting ATPase subunit beta [K01540]
- ATP1B4 (130034229): sodium/potassium-transporting ATPase subunit beta [K01540]
- CTNNB1 (130037347): catenin beta 1 [K02105]
- BAD (130039811): Bcl-2-antagonist of cell death [K02158]
- NOTCH1 (130040754): Notch 1 [K02599]
- PIK3R1 (130021713): (RefSeq) phosphatidylinositol 3-kinase regulatory subunit alpha isoform X1 [K02649]
- PIK3R2 (130028969): (RefSeq) phosphatidylinositol 3-kinase regulatory subunit beta [K02649]
- PIK3R3 (130039072): (RefSeq) phosphatidylinositol 3-kinase regulatory subunit gamma [K02649]
- PRKCA (130035553): (RefSeq) protein kinase C alpha type [K02677; EC 2.7.11.13]
- HRAS (130039909): GTPase HRas isoform X1 [K02833]
- GSK3B (130018567): (RefSeq) glycogen synthase kinase-3 beta isoform X1 [K03083; EC 2.7.11.26]
- PRKACA (130028691): cAMP-dependent protein kinase catalytic subunit alpha [K04345; EC 2.7.11.11]
- PRKACB (130032069): cAMP-dependent protein kinase catalytic subunit beta isoform X1 [K04345; EC 2.7.11.11]
- RAF1 (130037521): RAF proto-oncogene serine/threonine-protein kinase isoform X1 [K04366; EC 2.7.11.1]
- MAP2K1 (130035238): dual specificity mitogen-activated protein kinase kinase 1 isoform X1 [K04368; EC 2.7.12.2]
- MAP2K2 (130028914): (RefSeq) dual specificity mitogen-activated protein kinase kinase 2 [K04369; EC 2.7.12.2]
- MAPK1 (130029757): mitogen-activated protein kinase 1 [K04371; EC 2.7.11.24]
- MAPK3 (130045948): mitogen-activated protein kinase 3 isoform X1 [K04371; EC 2.7.11.24]
- MYC (130021243): Myc proto-oncogene protein [K04377]
- CASP9 (130031826): (RefSeq) caspase-9 [K04399; EC 3.4.22.62]
- TP53 (130024222): tumor protein p53 [K04451]
- AKT3 (130016552): (RefSeq) RAC-gamma serine\/threonine-protein kinase isoform X1 [K04456; EC 2.7.11.1]
- AKT1 (130023234): (RefSeq) RAC-alpha serine\/threonine-protein kinase [K04456; EC 2.7.11.1]
- AKT2 (130043398): (RefSeq) RAC-beta serine\/threonine-protein kinase [K04456; EC 2.7.11.1]
- CREBBP (130042782): (RefSeq) CREB-binding protein isoform X1 [K04498; EC 2.3.1.48]
- EP300 (130044883): (RefSeq) histone acetyltransferase p300 [K04498; EC 2.3.1.48]
- CCND1 (130039843): G1/S-specific cyclin-D1 [K04503]
- NCOR1 (130043437): nuclear receptor co-repressor 1 [K04650]
- BMP4 (130041512): bone morphogenetic protein 4 [K04662]
- THRA (130036118): thyroid hormone receptor alpha [K05547]
- ACTG1 (130024947): actin beta/gamma 1 [K05692]
- ACTB (130036662): actin beta/gamma 1 [K05692]
- 130037343: actin beta/gamma 1 [K05692]
- SRC (130030056): (RefSeq) proto-oncogene tyrosine-protein kinase Src isoform X1 [K05704; EC 2.7.10.2]
- SLC9A1 (130031369): solute carrier family 9 (sodium/hydrogen exchanger), member 1 [K05742]
- PLN (130033384): phospholamban [K05852]
- ATP2A2 (130016518): (RefSeq) sarcoplasmic\/endoplasmic reticulum calcium ATPase 2 [K05853; EC 7.2.2.10]
- ATP2A3 (130035404): (RefSeq) sarcoplasmic\/endoplasmic reticulum calcium ATPase 3 [K05853; EC 7.2.2.10]
- ATP2A1 (130045964): (RefSeq) sarcoplasmic\/endoplasmic reticulum calcium ATPase 1 isoform X1 [K05853; EC 7.2.2.10]
- PLCD4 (130021177): (RefSeq) 1-phosphatidylinositol 4,5-bisphosphate phosphodiesterase delta-4 [K05857; EC 3.1.4.11]
- PLCD3 (130035181): (RefSeq) 1-phosphatidylinositol 4,5-bisphosphate phosphodiesterase delta-3 [K05857; EC 3.1.4.11]
- PLCD1 (130037554): (RefSeq) 1-phosphatidylinositol 4,5-bisphosphate phosphodiesterase delta-1 isoform X1 [K05857; EC 3.1.4.11]
- PLCB1 (130030026): (RefSeq) 1-phosphatidylinositol 4,5-bisphosphate phosphodiesterase beta-1 isoform X1 [K05858; EC 3.1.4.11]
- PLCB4 (130030099): (RefSeq) 1-phosphatidylinositol 4,5-bisphosphate phosphodiesterase beta-4 isoform X1 [K05858; EC 3.1.4.11]
- PLCB3 (130039789): (RefSeq) 1-phosphatidylinositol 4,5-bisphosphate phosphodiesterase beta-3 [K05858; EC 3.1.4.11]
- PLCB2 (130041441): (RefSeq) 1-phosphatidylinositol 4,5-bisphosphate phosphodiesterase beta-2 [K05858; EC 3.1.4.11]
- PLCG2 (130043787): (RefSeq) LOW QUALITY PROTEIN: 1-phosphatidylinositol 4,5-bisphosphate phosphodiesterase gamma-2 [K05859; EC 3.1.4.11]
- PLCE1 (130038632): (RefSeq) 1-phosphatidylinositol 4,5-bisphosphate phosphodiesterase epsilon-1 isoform X1 [K05860; EC 3.1.4.11]
- PLCZ1 (130042424): (RefSeq) 1-phosphatidylinositol 4,5-bisphosphate phosphodiesterase zeta-1 [K05861; EC 3.1.4.11]
- KAT2A (130035335): (RefSeq) histone acetyltransferase KAT2A [K06062; EC 2.3.1.48]
- KAT2B (130037464): (RefSeq) histone acetyltransferase KAT2B [K06062; EC 2.3.1.48]
- HDAC1 (130031893): histone deacetylase 1 [K06067; EC 3.5.1.98]
- HDAC2 (130033392): histone deacetylase 2 [K06067; EC 3.5.1.98]
- PDPK1 (130042951): (RefSeq) 3-phosphoinositide-dependent protein kinase 1 [K06276; EC 2.7.11.1]
- ITGAV (130020910): (RefSeq) integrin alpha-V [K06487]
- ITGB3 (130035579): (RefSeq) integrin beta-3 [K06493]
- MDM2 (130038955): (RefSeq) E3 ubiquitin-protein ligase Mdm2 isoform X1 [K06643; EC 2.3.2.27]
- FOXO1 (130034586): forkhead box protein O1 [K07201]
- MTOR (130020247): (RefSeq) serine/threonine-protein kinase mTOR [K07203; EC 2.7.11.1]
- TSC2 (130042936): tuberous sclerosis 2 [K07207]
- RHEB (130042654): (RefSeq) GTP-binding protein Rheb [K07208]
- SLC2A1 (130031367): MFS transporter, SP family, solute carrier family 2 (facilitated glucose transporter), member 1 [K07299]
- DIO3 (130023200): (RefSeq) thyroxine 5-deiodinase [K07754; EC 1.21.99.3]
- KRAS (130042439): GTPase KRas isoform X1 [K07827]
- NRAS (130015763): GTPase NRas [K07828]
- SLC16A10 (130033429): MFS transporter, MCT family, solute carrier family 16 (monocarboxylic acid transporters), member 10 [K08187]
- HIF1A (130041149): hypoxia-inducible factor 1 alpha [K08268]
- THRB (130037345): thyroid hormone receptor beta [K08362]
- RXRA (130040733): retinoid X receptor alpha [K08524]
- RXRB (130040383): retinoid X receptor beta [K08525]
- RXRG (130018805): retinoid X receptor gamma [K08526]
- ESR1 (130034548): estrogen receptor alpha [K08550]
- SLCO1C1 (130042444): solute carrier organic anion transporter family, member 1C [K08747]
- NCOA1 (130036803): (RefSeq) nuclear receptor coactivator 1 isoform X1 [K09101; EC 2.3.1.48]
- GATA4 (130023635): GATA-binding protein 4 [K09183]
- STAT1 (130021040): signal transducer and activator of transcription 1 [K11220]
- NCOA2 (130035939): nuclear receptor coactivator 2 [K11255]
- NCOA3 (130017695): (RefSeq) nuclear receptor coactivator 3 [K11256; EC 2.3.1.48]
- HDAC3 (130032807): histone deacetylase 3 [K11404; EC 3.5.1.98]
- SIN3A (130036817): paired amphipathic helix protein Sin3a [K11644]
- MED17 (130024453): mediator of RNA polymerase II transcription subunit 17 [K15133]
- MED30 (130020296): mediator of RNA polymerase II transcription subunit 30 [K15143]
- MED1 (130036059): mediator of RNA polymerase II transcription subunit 1 [K15144]
- MED14 (130039408): mediator of RNA polymerase II transcription subunit 14 [K15156]
- MED16 (130022106): mediator of RNA polymerase II transcription subunit 16 [K15159]
- 130033979: mediator of RNA polymerase II transcription subunit 16 [K15159]
- MED12L (130030189): mediator of RNA polymerase II transcription subunit 12 [K15162]
- MED12 (130038152): mediator of RNA polymerase II transcription subunit 12 [K15162]
- MED13 (130034930): mediator of RNA polymerase II transcription subunit 13 [K15164]
- MED13L (130039148): mediator of RNA polymerase II transcription subunit 13 [K15164]
- MED24 (130035170): mediator of RNA polymerase II transcription subunit 24 [K15167]
- MED27 (130040843): mediator of RNA polymerase II transcription subunit 27 [K15170]
- 130041915: myosin heavy chain 6/7 [K17751]
- RCAN1 (130018563): (RefSeq) calcipressin-1 isoform X1 [K17901]
- TBC1D4 (130019218): (RefSeq) TBC1 domain family member 4 isoform X1 [K17902]
- RCAN2 (130034538): calcipressin-2 [K17903]
- DIO2 (130041306): (RefSeq) type II iodothyronine deiodinase isoform X1 [K17904; EC 1.21.99.4]
- PFKFB2 (130019968): (RefSeq) 6-phosphofructo-2-kinase\/fructose-2, 6-bisphosphatase 2 isoform X1 [K19029; EC 2.7.1.105, 3.1.3.46]
- PRKCB (130045897): (RefSeq) protein kinase C beta type isoform X1 [K19662; EC 2.7.11.13]
- PRKCG (130043464): (RefSeq) protein kinase C gamma type [K19663; EC 2.7.11.13]
- NOTCH2 (130028252): Notch 2 [K20994]
- NOTCH3 (130028545): Notch 3 [K20995]
- NOTCH4 (130035924): Notch 4 [K20996]

The pathway described above: Thyroid hormone signaling pathway - Sorex fumeus (smoky shrew)
KEGG pathway sfum04919
Class: Organismal Systems > Endocrine system
